One subsystem of phaeogem Halopteris paniculata, a genome-scale metabolic model of Halopteris paniculata: 5 reactions and 21 genes.

- 2 NADP+ + CoA + (R)-mevalonate <=> 2 H+ + 2 NADPH + (S)-3-hydroxy-3-methylglutaryl-CoA in the cytosol. (R)-Mevalonate:NADP+ oxidoreductase (CoA acylating), encoded by (H_paniculata_contig46_11502_1) or (H_paniculata_contig15204_3065_1).
- acetoacetyl-CoA + H2O + acetyl-CoA <=> H+ + CoA + (S)-3-hydroxy-3-methylglutaryl-CoA in the cytosol. (S)-3-Hydroxy-3-methylglutaryl-CoA acetoacetyl-CoA-lyase, encoded by (H_paniculata_contig598_13632_1) or (H_paniculata_contig10309_204_1) or (H_paniculata_contig2920_7966_1) or (H_paniculata_contig2920_7966_1 and H_paniculata_contig1862_4605_1 and H_paniculata_contig1862_4604_1 and H_paniculata_contig10309_204_1) or (H_paniculata_contig1862_4604_1) or (H_paniculata_contig1862_4605_1) or (H_paniculata_contig30_8143_1) or (H_paniculata_contig1862_4604_1 and H_paniculata_contig10309_204_1).
- 2 acetyl-CoA <=> acetoacetyl-CoA + CoA in the cytosol. acetyl-CoA C-acetyltransferase, encoded by (H_paniculata_contig2147_5653_1) or (H_paniculata_contig2297_6154_1) or (H_paniculata_contig623_13980_1) or (H_paniculata_contig2530_6885_1) or (H_paniculata_contig19183_4821_1) or (H_paniculata_contig15_2976_1) or (H_paniculata_contig1653_3718_1) or (H_paniculata_contig2669_7293_1).
- 3-methylbut-3-en-1-yl phosphate + ATP <=> 3-methylbut-3-en-1-yl diphosphate + ADP in the cytosol. ATP:isopentenyl phosphate phosphotransferase, encoded by H_paniculata_contig3849_10074_1.
- 3-methylbut-3-en-1-yl diphosphate <=> prenyl diphosphate in the cytosol. Isopentenyl-diphosphate delta3-delta2-isomerase, encoded by (H_paniculata_contig15757_3338_1) or (H_paniculata_contig36953_9754_1) or (H_paniculata_contig6882_14805_1) or (H_paniculata_contig12562_1609_1).

Genes: H_paniculata_contig46_11502_1, H_paniculata_contig15204_3065_1, H_paniculata_contig2147_5653_1, H_paniculata_contig2297_6154_1, H_paniculata_contig623_13980_1, H_paniculata_contig2530_6885_1, H_paniculata_contig19183_4821_1, H_paniculata_contig15_2976_1, H_paniculata_contig1653_3718_1, H_paniculata_contig2669_7293_1, H_paniculata_contig598_13632_1, H_paniculata_contig10309_204_1, H_paniculata_contig2920_7966_1, H_paniculata_contig1862_4605_1, H_paniculata_contig1862_4604_1, H_paniculata_contig30_8143_1, H_paniculata_contig15757_3338_1, H_paniculata_contig36953_9754_1, H_paniculata_contig6882_14805_1, H_paniculata_contig12562_1609_1, H_paniculata_contig3849_10074_1

Subsystem: mevalonate pathway III (archaea)